Chloroalkane and chloroalkene degradation - Orrella dioscoreae
KEGG pathway odi00625
Organism: Orrella dioscoreae (Prokaryotes > Bacteria > Betaproteobacteria > Orrella)
Derived from the reference map by orthology, which does not show that the pathway is active here.
Class: Metabolism > Xenobiotics biodegradation and metabolism

## Reactions
* Chloroacetaldehyde => Chloroacetic acid. Chloroacetaldehyde + NAD+ + H2O <=> Chloroacetic acid + NADH + H+ (R05286, EC 1.2.1.3). Catalysed by aldehyde dehydrogenase (NAD+): ODI_R0410, ODI_R0830, ODI_R1710, ODI_R2991.
* Chloroacetic acid => Glycolate. Chloroacetic acid + H2O <=> Glycolate + Hydrochloric acid (R05287, EC 3.8.1.3). Catalysed by haloacetate dehalogenase: ODI_R3533.
* trans-3-Chloro-2-propene-1-ol => trans-3-Chloroallyl aldehyde. trans-3-Chloro-2-propene-1-ol + NAD+ <=> trans-3-Chloroallyl aldehyde + NADH + H+ (R05233, EC 1.1.1.1). Catalysed by S-(hydroxymethyl)glutathione dehydrogenase / alcohol dehydrogenase: ODI_R3570.
* trans-3-Chloroallyl aldehyde => trans-3-Chloroacrylic acid. trans-3-Chloroallyl aldehyde + H2O <=> trans-3-Chloroacrylic acid + 2 H+ (R05237, EC 1.2.1.3). Catalysed by aldehyde dehydrogenase (NAD+): ODI_R0410, ODI_R0830, ODI_R1710, ODI_R2991.
* cis-3-Chloro-2-propene-1-ol => cis-3-Chloroallyl aldehyde. cis-3-Chloro-2-propene-1-ol + NAD+ <=> cis-3-Chloroallyl aldehyde + NADH + H+ (R05234, EC 1.1.1.1). Catalysed by S-(hydroxymethyl)glutathione dehydrogenase / alcohol dehydrogenase: ODI_R3570.
* cis-3-Chloroallyl aldehyde => cis-3-Chloroacrylic acid. cis-3-Chloroallyl aldehyde + H2O <=> cis-3-Chloroacrylic acid + 2 H+ (R05238, EC 1.2.1.3). Catalysed by aldehyde dehydrogenase (NAD+): ODI_R0410, ODI_R0830, ODI_R1710, ODI_R2991.
